Aminoacyl-tRNA biosynthesis - Pseudomonas trivialis
KEGG pathway ptv00970
Organism: Pseudomonas trivialis (Prokaryotes > Bacteria > other Gammaproteobacteria > Pseudomonas)
Derived from the reference map by orthology, which does not show that the pathway is active here.
Class: Genetic Information Processing > Translation

Reactions
L-Tyrosine => L-Tyrosyl-tRNA(Tyr). ATP + L-Tyrosine + tRNA(Tyr) <=> AMP + Diphosphate + L-Tyrosyl-tRNA(Tyr) (R02918, EC 6.1.1.1). Catalysed by tyrosyl-tRNA synthetase: AA957_17310.
L-Alanine => L-Alanyl-tRNA. ATP + L-Alanine + tRNA(Ala) <=> AMP + Diphosphate + L-Alanyl-tRNA (R03038, EC 6.1.1.7). Catalysed by alanyl-tRNA synthetase: AA957_21090.
L-Arginine => L-Arginyl-tRNA(Arg). ATP + L-Arginine + tRNA(Arg) <=> AMP + Diphosphate + L-Arginyl-tRNA(Arg) (R03646, EC 6.1.1.19). Catalysed by arginyl-tRNA synthetase: AA957_12075.
L-Asparaginyl-tRNA(Asn) => L-Aspartyl-tRNA(Asn). L-Asparaginyl-tRNA(Asn) + L-Glutamate + Orthophosphate + ADP <=> L-Aspartyl-tRNA(Asn) + L-Glutamine + ATP + H2O (R04212, EC 6.3.5.6). Catalysed by aspartyl-tRNA(Asn)/glutamyl-tRNA(Gln) amidotransferase subunit A: AA957_08625, AA957_09675, AA957_25040; aspartyl-tRNA(Asn)/glutamyl-tRNA(Gln) amidotransferase subunit B: gatB (AA957_09680); aspartyl-tRNA(Asn)/glutamyl-tRNA(Gln) amidotransferase subunit C: AA957_09670.
L-Cysteine => L-Cysteinyl-tRNA(Cys). ATP + L-Cysteine + tRNA(Cys) <=> AMP + Diphosphate + L-Cysteinyl-tRNA(Cys) (R03650, EC 6.1.1.16). Catalysed by cysteinyl-tRNA synthetase: AA957_25450.
L-Glutamine => Glutaminyl-tRNA. ATP + L-Glutamine + tRNA(Gln) <=> AMP + Diphosphate + Glutaminyl-tRNA (R03652, EC 6.1.1.18). Catalysed by glutaminyl-tRNA synthetase: AA957_25445.
Glutaminyl-tRNA => L-Glutamyl-tRNA(Gln). Glutaminyl-tRNA + L-Glutamate + Orthophosphate + ADP <=> L-Glutamyl-tRNA(Gln) + L-Glutamine + ATP + H2O (R03905, EC 6.3.5.7). Catalysed by aspartyl-tRNA(Asn)/glutamyl-tRNA(Gln) amidotransferase subunit A: AA957_08625, AA957_09675, AA957_25040; aspartyl-tRNA(Asn)/glutamyl-tRNA(Gln) amidotransferase subunit B: gatB; aspartyl-tRNA(Asn)/glutamyl-tRNA(Gln) amidotransferase subunit C: AA957_09670.
Glycine => Glycyl-tRNA(Gly). ATP + Glycine + tRNA(Gly) <=> AMP + Diphosphate + Glycyl-tRNA(Gly) (R03654, EC 6.1.1.14). Catalysed by glycyl-tRNA synthetase alpha chain: AA957_14380; glycyl-tRNA synthetase beta chain: AA957_14385.
L-Histidine => L-Histidyl-tRNA(His). ATP + L-Histidine + tRNA(His) <=> AMP + Diphosphate + L-Histidyl-tRNA(His) (R03655, EC 6.1.1.21). Catalysed by histidyl-tRNA synthetase: AA957_19605.
L-Isoleucine => L-Isoleucyl-tRNA(Ile). ATP + L-Isoleucine + tRNA(Ile) <=> AMP + Diphosphate + L-Isoleucyl-tRNA(Ile) (R03656, EC 6.1.1.5). Catalysed by isoleucyl-tRNA synthetase: AA957_10175.
L-Leucine => L-Leucyl-tRNA. ATP + L-Leucine + tRNA(Leu) <=> AMP + Diphosphate + L-Leucyl-tRNA (R03657, EC 6.1.1.4). Catalysed by leucyl-tRNA synthetase: leuS (AA957_18060).
L-Lysine => L-Lysyl-tRNA. ATP + L-Lysine + tRNA(Lys) <=> AMP + Diphosphate + L-Lysyl-tRNA (R03658, EC 6.1.1.6). Catalysed by lysyl-tRNA synthetase, class II: AA957_07965.
L-Methionine => L-Methionyl-tRNA. ATP + L-Methionine + tRNA(Met) <=> AMP + Diphosphate + L-Methionyl-tRNA (R03659, EC 6.1.1.10). Catalysed by methionyl-tRNA synthetase: metG (AA957_08215).
L-Methionyl-tRNA + 10-Formyltetrahydrofolate <=> Tetrahydrofolate + N-Formylmethionyl-tRNA (R03940, EC 2.1.2.9). Catalysed by methionyl-tRNA formyltransferase: fmt (AA957_14350).
L-Phenylalanine => L-Phenylalanyl-tRNA(Phe). ATP + L-Phenylalanine + tRNA(Phe) <=> AMP + Diphosphate + L-Phenylalanyl-tRNA(Phe) (R03660, EC 6.1.1.20). Catalysed by phenylalanyl-tRNA synthetase alpha chain: AA957_24255; phenylalanyl-tRNA synthetase beta chain: AA957_24260.
L-Proline => L-Prolyl-tRNA(Pro). ATP + L-Proline + tRNA(Pro) <=> AMP + Diphosphate + L-Prolyl-tRNA(Pro) (R03661, EC 6.1.1.15). Catalysed by prolyl-tRNA synthetase: AA957_19915.
L-Serine => L-Seryl-tRNA(Ser). ATP + L-Serine + tRNA(Ser) <=> AMP + Diphosphate + L-Seryl-tRNA(Ser) (R03662, EC 6.1.1.11). Catalysed by seryl-tRNA synthetase: AA957_25855.
L-Threonine => L-Threonyl-tRNA(Thr). ATP + L-Threonine + tRNA(Thr) <=> AMP + Diphosphate + L-Threonyl-tRNA(Thr) (R03663, EC 6.1.1.3). Catalysed by threonyl-tRNA synthetase: AA957_24235.
L-Tryptophan => L-Tryptophanyl-tRNA(Trp). ATP + L-Tryptophan + tRNA(Trp) <=> AMP + Diphosphate + L-Tryptophanyl-tRNA(Trp) (R03664, EC 6.1.1.2). Catalysed by tryptophanyl-tRNA synthetase: AA957_09790.
L-Valine => L-Valyl-tRNA(Val). ATP + L-Valine + tRNA(Val) <=> AMP + Diphosphate + L-Valyl-tRNA(Val) (R03665, EC 6.1.1.9). Catalysed by valyl-tRNA synthetase: AA957_08730.
L-Aspartate => L-Aspartyl-tRNA(Asp). tRNA(Asp) + L-Aspartate + ATP <=> L-Aspartyl-tRNA(Asp) + Diphosphate + AMP (R05577, EC 6.1.1.12). Catalysed by aspartyl-tRNA synthetase: AA957_20265.
L-Glutamate => L-Glutamyl-tRNA(Glu). tRNA(Glu) + L-Glutamate + ATP <=> L-Glutamyl-tRNA(Glu) + Diphosphate + AMP (R05578, EC 6.1.1.17). Catalysed by glutamyl-tRNA synthetase: AA957_23600.
L-Serine => L-Seryl-tRNA(Sec). ATP + L-Serine + tRNA(Sec) <=> AMP + Diphosphate + L-Seryl-tRNA(Sec) (R08218, EC 6.1.1.11). Catalysed by seryl-tRNA synthetase: AA957_25855.

Other genes on the map
AA957_04565: tRNA-Ala [K14218]
AA957_13845: tRNA-Ala [K14218]
AA957_17325: tRNA-Ala [K14218]
AA957_10675: tRNA-Ala [K14218]
AA957_18905: tRNA-Ala [K14218]
AA957_23605: tRNA-Ala [K14218]
AA957_23615: tRNA-Ala [K14218]
AA957_13475: tRNA-Arg [K14219]
AA957_21110: tRNA-Arg [K14219]
AA957_21115: tRNA-Arg [K14219]
AA957_21140: tRNA-Arg [K14219]
AA957_25160: tRNA-Arg [K14219]
AA957_10100: tRNA-Asn [K14220]
AA957_23285: tRNA-Asn [K14220]
AA957_04795: tRNA-Asp [K14221]
AA957_23760: tRNA-Asp [K14221]
AA957_04805: tRNA-Asp [K14221]
AA957_23755: tRNA-Asp [K14221]
AA957_28320: tRNA-Cys [K14222]
AA957_10360: tRNA-Gln [K14223]
AA957_04920: tRNA-Glu [K14224]
AA957_23610: tRNA-Glu [K14224]
AA957_23620: tRNA-Glu [K14224]
AA957_04930: tRNA-Glu [K14224]
AA957_06930: tRNA-Gly [K14225]
AA957_17360: tRNA-Gly [K14225]
AA957_03630: tRNA-Gly [K14225]
AA957_04925: tRNA-Gly [K14225]
AA957_04915: tRNA-Gly [K14225]
AA957_25165: tRNA-His [K14226]
AA957_25175: tRNA-His [K14226]
AA957_04570: tRNA-Ile [K14227]
AA957_17320: tRNA-Ile [K14227]
AA957_10680: tRNA-Ile [K14227]
AA957_13850: tRNA-Ile [K14227]
AA957_18900: tRNA-Ile [K14227]
AA957_11425: tRNA-Leu [K14228]
AA957_11430: tRNA-Leu [K14228]
AA957_18680: tRNA-Leu [K14228]
AA957_28790: tRNA-Leu [K14228]
AA957_19490: tRNA-Leu [K14228]
AA957_25170: tRNA-Leu [K14228]
AA957_10090: tRNA-Lys [K14229]
AA957_20335: tRNA-Lys [K14229]
AA957_18685: tRNA-Met [K14230]
AA957_19900: tRNA-Met [K14230]
AA957_19895: tRNA-Met [K14230]
AA957_10485: tRNA-Met [K14230]
AA957_17050: tRNA-Met [K14230]
AA957_12480: tRNA-Phe [K14231]
AA957_10085: tRNA-Pro [K14232]
AA957_10095: tRNA-Pro [K14232]
AA957_24275: tRNA-Pro [K14232]
AA957_21575: tRNA-Ser [K14233]
AA957_06745: tRNA-Ser [K14233]
AA957_21105: tRNA-Ser [K14233]
AA957_26020: tRNA-Ser [K14233]
AA957_10015: tRNA-Thr [K14234]
AA957_12600: tRNA-Thr [K14234]
AA957_17365: tRNA-Thr [K14234]
AA957_17370: tRNA-Trp [K14235]
AA957_17355: tRNA-Tyr [K14236]
AA957_23750: tRNA-Val [K14237]
AA957_04810: tRNA-Val [K14237]
AA957_04800: tRNA-Val [K14237]
AA957_23770: tRNA-Val [K14237]
